# Fc epsilon RI signaling pathway - Panthera leo (lion)
KEGG pathway plez04664
Organism: Panthera leo (lion) (Eukaryotes > Animals > Mammals > Carnivora)
Projected from a reference pathway through KEGG orthologs, so not all of it need apply to this organism.
Class: Organismal Systems > Immune system

[Interactions and regulation (reference wiring, genes placed by orthology)]
  122222684 [IGH] activates the complex of FCER1A + FCER1G.
  INPP5D inhibits Phosphatidylinositol-3,4,5-trisphosphate.
  Phosphatidylinositol-3,4,5-trisphosphate binds PLCG1/PLCG2.
  PLCG1/PLCG2 activates D-myo-Inositol 1,4,5-trisphosphate.
  LYN activates FCER1G and SYK by phosphorylation.
  LYN inhibits FYN.
  FYN activates GAB2 by phosphorylation.
  GAB2 activates PIK3CA group (PIK3CA, PIK3CD, PIK3CB, PIK3R2, PIK3R1, 122226940 [PIK3R1_2_3]).
  PIK3CA group activates PDPK1 and RAC1/RAC2/RAC3.
  PDPK1 activates AKT2/AKT3/AKT1.
  RAC1/RAC2/RAC3 activates MAP2K4/MAP2K7 and MAP2K3/MAP2K6.
  MAP2K3/MAP2K6 activates MAPK14 group (MAPK14, MAPK13, MAPK12, MAPK11).
  MAP2K4/MAP2K7 activates MAPK8/MAPK9/MAPK10.
  SYK activates PLCG1/PLCG2, PIK3CA group, LCP2, VAV2/VAV1/VAV3 and LAT by phosphorylation.
  SYK activates GAB2.
  SYK binds FCER1G.
  LCP2 activates PLCG1/PLCG2 and VAV2/VAV1/VAV3.
  VAV2/VAV1/VAV3 activates RAC1/RAC2/RAC3.
  LAT activates GRB2.
  GRB2 activates SOS1/SOS2.
  SOS1/SOS2 activates HRAS/KRAS/NRAS.
  HRAS/KRAS/NRAS activates RAF1.
  RAF1 activates MAP2K1/MAP2K2.
  MAP2K1/MAP2K2 activates MAPK1/MAPK3 by phosphorylation.
  MAPK1/MAPK3 activates PLA2G4A group (PLA2G4A, PLA2G4F, PLA2G4E, PLA2G4D).
  PLA2G4A group activates Arachidonate.
  122222684 [IGH] activates the complex of FCER1G + FCER1A.

[Genes]
  ALOX5 (122201696): arachidonate 5-lipoxygenase [K00461; EC 1.13.11.34]
  PIK3CA (122198690): phosphatidylinositol-4,5-bisphosphate 3-kinase catalytic subunit alpha/beta/delta [K00922; EC 2.7.1.153]
  PIK3CD (122227659): phosphatidylinositol-4,5-bisphosphate 3-kinase catalytic subunit alpha/beta/delta [K00922; EC 2.7.1.153]
  PIK3CB (122229483): phosphatidylinositol-4,5-bisphosphate 3-kinase catalytic subunit alpha/beta/delta [K00922; EC 2.7.1.153]
  PLCG1 (122215535): phosphatidylinositol phospholipase C, gamma-1 [K01116; EC 3.1.4.11]
  PIK3R2 (122214173): phosphoinositide-3-kinase regulatory subunit alpha/beta/delta [K02649]
  PIK3R1 (122220865): phosphoinositide-3-kinase regulatory subunit alpha/beta/delta [K02649]
  122226940: phosphoinositide-3-kinase regulatory subunit alpha/beta/delta [K02649]
  PRKCA (122207303): classical protein kinase C alpha type [K02677; EC 2.7.11.13]
  HRAS (122199586): GTPase HRas [K02833]
  INPP5D (122226792): phosphatidylinositol-3,4,5-trisphosphate 5-phosphatase 1 [K03084; EC 3.1.3.86]
  SOS1 (122216393): son of sevenless [K03099]
  SOS2 (122222562): son of sevenless [K03099]
  TNF (122219685): tumor necrosis factor superfamily, member 2 [K03156]
  GRB2 (122207289): growth factor receptor-bound protein 2 [K04364]
  RAF1 (122203952): RAF proto-oncogene serine/threonine-protein kinase [K04366; EC 2.7.11.1]
  MAP2K1 (122221892): mitogen-activated protein kinase kinase 1 [K04368; EC 2.7.12.2]
  MAP2K2 (122213780): mitogen-activated protein kinase kinase 2 [K04369; EC 2.7.12.2]
  MAPK1 (122203763): mitogen-activated protein kinase 1/3 [K04371; EC 2.7.11.24]
  MAPK3 (122209715): mitogen-activated protein kinase 1/3 [K04371; EC 2.7.11.24]
  RAC1 (122210076): Ras-related C3 botulinum toxin substrate 1 [K04392]
  MAP2K4 (122207390): mitogen-activated protein kinase kinase 4 [K04430; EC 2.7.12.2]
  MAP2K7 (122213878): mitogen-activated protein kinase kinase 7 [K04431; EC 2.7.12.2]
  MAP2K3 (122206095): mitogen-activated protein kinase kinase 3 [K04432; EC 2.7.12.2]
  MAP2K6 (122206178): mitogen-activated protein kinase kinase 6 [K04433; EC 2.7.12.2]
  MAPK8 (122202777): mitogen-activated protein kinase 8/9/10 (c-Jun N-terminal kinase) [K04440; EC 2.7.11.24]
  MAPK9 (122216097): mitogen-activated protein kinase 8/9/10 (c-Jun N-terminal kinase) [K04440; EC 2.7.11.24]
  MAPK10 (122218073): mitogen-activated protein kinase 8/9/10 (c-Jun N-terminal kinase) [K04440; EC 2.7.11.24]
  MAPK14 (122219824): p38 MAP kinase [K04441; EC 2.7.11.24]
  MAPK13 (122219827): p38 MAP kinase [K04441; EC 2.7.11.24]
  MAPK12 (122225290): p38 MAP kinase [K04441; EC 2.7.11.24]
  MAPK11 (122225291): p38 MAP kinase [K04441; EC 2.7.11.24]
  AKT2 (122209105): RAC serine/threonine-protein kinase [K04456; EC 2.7.11.1]
  AKT3 (122212478): RAC serine/threonine-protein kinase [K04456; EC 2.7.11.1]
  AKT1 (122223188): RAC serine/threonine-protein kinase [K04456; EC 2.7.11.1]
  IL3 (122229954): interleukin 3 [K04736]
  CSF2 (122200288): granulocyte-macrophage colony-stimulating factor [K05427]
  IL5 (122200306): interleukin 5 [K05428]
  IL4 (122229968): interleukin 4 [K05430]
  IL13 (122217614): interleukin 13 [K05435]
  FYN (122220286): tyrosine-protein kinase Fyn [K05703; EC 2.7.10.2]
  VAV2 (122204463): guanine nucleotide exchange factor VAV [K05730]
  VAV1 (122213854): guanine nucleotide exchange factor VAV [K05730]
  VAV3 (122228240): guanine nucleotide exchange factor VAV [K05730]
  LYN (122210563): tyrosine-protein kinase Lyn [K05854; EC 2.7.10.2]
  SYK (122205142): spleen tyrosine kinase [K05855; EC 2.7.10.2]
  PLCG2 (122207910): phosphatidylinositol phospholipase C, gamma-2 [K05859; EC 3.1.4.11]
  PDPK1 (122209807): 3-phosphoinositide dependent protein kinase-1 [K06276; EC 2.7.11.1]
  122222684: immunoglobulin heavy chain [K06856]
  LCP2 (122224744): lymphocyte cytosolic protein 2 [K07361]
  LAT (122209698): linker for activation of T cells family member 1 [K07362]
  KRAS (122224356): GTPase KRas [K07827]
  NRAS (122228482): GTPase NRas [K07828]
  RAC2 (122225095): Ras-related C3 botulinum toxin substrate 2 [K07860]
  RAC3 (122206155): Ras-related C3 botulinum toxin substrate 3 [K07861]
  FCER1G (122211645): high affinity immunoglobulin epsilon receptor subunit gamma [K07983]
  FCER1A (122211507): high affinity immunoglobulin epsilon receptor subunit alpha [K08089]
  GAB2 (122201421): GRB2-associated-binding protein 2 [K08091]
  PLA2G4A (122212362): cytosolic phospholipase A2 [K16342; EC 3.1.1.4]
  PLA2G4F (122222140): cytosolic phospholipase A2 [K16342; EC 3.1.1.4]
  PLA2G4E (122222141): cytosolic phospholipase A2 [K16342; EC 3.1.1.4]
  PLA2G4D (122222555): cytosolic phospholipase A2 [K16342; EC 3.1.1.4]
  ALOX5AP (122224044): arachidonate 5-lipoxygenase-activating protein [K20735]
